DNA replication in Galactobacter valiniphilus

Class: Genetic information processing. Proteins placed by automatic annotation (unreviewed entries).

Member: ribonucleoside-diphosphate reductase (EC 1.17.4.1). Genes: nrdF (DWB68_03340, A0A399JBY2), nrdE (DWB68_03335, A0A399JCC0)
  a 2'-deoxyribonucleoside 5'-diphosphate + [thioredoxin]-disulfide + H2O = a ribonucleoside 5'-diphosphate + [thioredoxin]-dithiol [RHEA:23252]
